Inorganic Ion Transport and Metabolism in Mycobacterium asiaticum DSM 44297
Subsystem of EMBL GEMs Mycobacterium asiaticum DSM 44297, a genome-scale metabolic model of Mycobacterium asiaticum DSM 44297. It holds 26 reactions and 14 genes.
The model file names no subsystems; reactions are grouped by the subsystem or pathway that their identifiers have in BiGG, VMH, KEGG or MetaCyc, so a group may be only a fragment of its pathway.

reaction | equation | compartment | EC | gene rule | PMID
CLt3_2pp: Chloride transport out via proton antiport (2:1) (periplasm) | H+ [cytosol] + 2 Chloride [periplasm] -> 2 Chloride [cytosol] + H+ [periplasm] | several | - | WP_051544907.1 | -
COBALT2abcpp: Cobalt (Co+2) ABC transporter (periplasm) | ATP [cytosol] + Co2+ [cytosol] + H2O [cytosol] -> ADP [cytosol] + H+ [cytosol] + Phosphate [cytosol] + Co2+ [periplasm] | several | - | BST16_RS19780 | -
COBALT2t3pp: Cobalt (Co+2) transport out via proton antiport (periplasm) | Co2+ [cytosol] + H+ [periplasm] -> H+ [cytosol] + Co2+ [periplasm] | several | - | BST16_RS22115 | -
ENTERGLCT1: Glycosyl transferase | Enterochelin + UDPglucose -> H+ + UDP + Enterobactin monoglycosylated | cytosol | - | - | -
ENTERGLCT2: Glycosyl transferase | UDPglucose + Enterobactin monoglycosylated -> H+ + UDP + Salmochelin-S4 | cytosol | - | - | -
FDMO: FMNH2-dependent monooxygenase | Reduced FMN + Isethionic acid + O2 -> FMN + Glycolaldehyde + H+ + H2O + Sulfite | cytosol | 1.14.14.5 | BST16_RS20245 | -
FDMO2: FMNH2-dependent monooxygenase (methanesulfonate) | Reduced FMN + Methanesulfonate + O2 -> Formaldehyde + FMN + H+ + H2O + Sulfite | cytosol | 1.14.14.5 | BST16_RS20245 | -
FDMO3: FMNH2-dependent monooxygenase (ethanesulfonate) | Ethanesulfonate + Reduced FMN + O2 -> Acetaldehyde + FMN + H+ + H2O + Sulfite | cytosol | - | BST16_RS20245 | -
FDMO4: FMNH2-dependent monooxygenase (butanesulfonate) | Butanesulfonate + Reduced FMN + O2 -> Butanal + FMN + H+ + H2O + Sulfite | cytosol | 1.14.14.5 | BST16_RS20245 | -
FDMO6: FMNH2-dependent monooxygenase (sulfoacetate) | Reduced FMN + O2 + Sulfoacetate -> FMN + Glyoxylate + H+ + H2O + Sulfite | cytosol | - | BST16_RS20245 | -
FE2abcpp: Iron (II) transport via ABC system (periplasm) | ATP [cytosol] + H2O [cytosol] + Fe2+ [periplasm] -> ADP [cytosol] + Fe2+ [cytosol] + H+ [cytosol] + Phosphate [cytosol] | several | - | WP_036360829.1 | -
FE2t2pp: Iron (II) transport in via proton symport (periplasm) | Fe2+ [periplasm] + H+ [periplasm] -> Fe2+ [cytosol] + H+ [cytosol] | several | - | WP_036364466.1 | -
FEENTERtex: Enterochelin transport (secretion periplasm) | Enterochelin [periplasm] + H+ [periplasm] -> H+ [cytosol] + Enterochelin [extracellular space] | several | - | pstS | -
MG2uabcpp: Magnesium (Mg+2) ABC transporter (ubtake, periplasm) | ATP [cytosol] + H2O [cytosol] + Magnesium [periplasm] -> ADP [cytosol] + H+ [cytosol] + Magnesium [cytosol] + Phosphate [cytosol] | several | 3.6.3.2 | BST16_RS17505 | -
MN2t3pp: Manganese (Mn+2) transport out via proton antiport (periplasm) | Mn2+ [cytosol] + H+ [periplasm] -> H+ [cytosol] + Mn2+ [periplasm] | several | - | BST16_RS22115 | -
MOBDabcpp: Molybdate transport via ABC system (periplasm) | ATP [cytosol] + H2O [cytosol] + Molybdate [periplasm] -> ADP [cytosol] + H+ [cytosol] + Molybdate [cytosol] + Phosphate [cytosol] | several | 3.6.3.29 | - | -
NAt3pp: Sodium transport out via proton antiport (cytoplasm to periplasm) | Sodium [cytosol] + H+ [periplasm] -> H+ [cytosol] + Sodium [periplasm] | several | - | BST16_RS00200 or BST16_RS07535 | -
NH4tpp: Ammonia reversible transport (periplasm) | Ammonium [periplasm] <-> Ammonium [cytosol] | several | - | none (spontaneous) | -
NI2t3pp: Nickle (Ni+2) transport out via proton antiport (periplasm) | Nickel [cytosol] + H+ [periplasm] -> H+ [cytosol] + Nickel [periplasm] | several | - | BST16_RS22115 | -
SALCHS4tex: Salmochelin S4 transport secretion periplasm | H+ [periplasm] + Salmochelin-S4 [periplasm] -> H+ [cytosol] + Salmochelin-S4 [extracellular space] | several | - | - | -
SO4t2pp: Sulfate transport in via proton symport (periplasm to cytoplasm) | H+ [periplasm] + Sulfate [periplasm] -> H+ [cytosol] + Sulfate [cytosol] | several | - | - | -
ZN2t3pp: Zinc (Zn+2) transport out via proton antiport (periplasm) | Zinc [cytosol] + H+ [periplasm] -> H+ [cytosol] + Zinc [periplasm] | several | - | BST16_RS22115 | -
CD2t3pp: Cadmium (Cd+2) transport out via proton antiport (periplasm) | Cadmium [cytosol] + H+ [periplasm] -> H+ [cytosol] + Cadmium [periplasm] | several | - | BST16_RS22115 | -
CD2tpp: Cadmium (+2) transport in via permease (no H+) | Cadmium [periplasm] -> Cadmium [cytosol] | several | - | - | -
Kt2pp: Potassium transport in via proton symport (periplasm) | H+ [periplasm] + Potassium [periplasm] -> H+ [cytosol] + Potassium [cytosol] | several | - | WP_080696676.1 or WP_080696885.1 or WP_099050996.1 | -
Kt3pp: Potassium transport out via proton antiport (periplasm) | Potassium [cytosol] + H+ [periplasm] -> H+ [cytosol] + Potassium [periplasm] | several | - | BST16_RS10045 | -